FMN biosynthesis in Kribbella kalugense

Class: Cofactor biosynthesis. Proteins placed by automatic annotation (unreviewed entries).

Sub-pathway: FMN from riboflavin (ATP route)
Step 1 of 1: riboflavin kinase (EC 2.7.1.26); FAD synthase (EC 2.7.7.2). Genes: EV650_2098 (A0A4R7ZZI2)
  riboflavin + ATP = FMN + ADP + H(+) [RHEA:14357]
  FMN + ATP + H(+) = FAD + diphosphate [RHEA:17237]
